Subunit: MIIP
Organism: Homo sapiens

Predicted complexes listed under this subunit:
- ALOX5, MIIP [hu.MAP2, hu.MAP3]